Pathway: Nucleotide excision repair - Neisseria perflava
KEGG pathway npf03420
Organism: Neisseria perflava (Prokaryotes > Bacteria > Betaproteobacteria > Neisseria)
The steps and any description are KEGG's general ones. This genome's genes are matched to them by orthology.
Class: Genetic Information Processing > Replication and repair

[Genes]
- mfd (LPB400_06000): transcription-repair coupling factor [K03723; EC 5.6.2.4]
- uvrA (LPB400_07760): excinuclease ABC subunit UvrA [K03701]
- uvrB (LPB400_00400): excinuclease ABC subunit [K03702]
- uvrC (LPB400_06860): excinuclease ABC subunit UvrC [K03703]
- uvrD (LPB400_02720): DNA helicase II [K03657; EC 5.6.2.4]
- polA (LPB400_02690): DNA polymerase I [K02335; EC 2.7.7.7]
- ligA (LPB400_08690): NAD-dependent DNA ligase LigA [K01972; EC 6.5.1.2]
